Dimethylallyl diphosphate biosynthesis in Penaeus vannamei

Class: Isoprenoid biosynthesis. Proteins placed by automatic annotation (unreviewed entries).

Sub-pathway: dimethylallyl diphosphate from isopentenyl diphosphate
Step 1 of 1: isopentenyl-diphosphate Delta-isomerase (EC 5.3.3.2). Genes: C7M84_018322 (A0A423SHQ5)
  isopentenyl diphosphate = dimethylallyl diphosphate [RHEA:23284]
